Terpenoid backbone biosynthesis - Rickettsia endosymbiont of Cimex lectularius
KEGG pathway rex00900
Organism: Rickettsia endosymbiont of Cimex lectularius (Prokaryotes > Bacteria > Alphaproteobacteria > Rickettsia)
Derived from the reference map by orthology, which does not show that the pathway is active here.
Class: Metabolism > Metabolism of terpenoids and polyketides

Reactions:
  Acetyl-CoA <=> Acetoacetyl-CoA. 2 Acetyl-CoA <=> CoA + Acetoacetyl-CoA (R00238, EC 2.3.1.9). Catalysed by acetyl-CoA C-acetyltransferase: LF884_01545.
  trans-Anhydromevalonate 5-phosphate => Isopentenyl phosphate. trans-Anhydromevalonate 5-phosphate <=> Isopentenyl phosphate + CO2 (R12895, EC 4.1.1.126). Catalysed by flavin prenyltransferase: LF884_06010.
  Isopentenyl diphosphate <=> Dimethylallyl diphosphate (R01123, EC 5.3.3.2). Catalysed by isopentenyl-diphosphate Delta-isomerase: idi (LF884_02740).
  trans,trans-Farnesyl diphosphate => di-trans,poly-cis-Undecaprenyl diphosphate. trans,trans-Farnesyl diphosphate + 8 Isopentenyl diphosphate <=> di-trans,poly-cis-Undecaprenyl diphosphate + 8 Diphosphate (R06447, EC 2.5.1.31). Catalysed by undecaprenyl diphosphate synthase: uppS (LF884_00495).
  trans,trans-Farnesyl diphosphate => all-trans-Octaprenyl diphosphate. trans,trans-Farnesyl diphosphate + 5 Isopentenyl diphosphate <=> all-trans-Octaprenyl diphosphate + 5 Diphosphate (R09248, EC 2.5.1.90). Catalysed by octaprenyl-diphosphate synthase: LF884_04700.
